Lysine biosynthesis in Microcella alkaliphila JAM-AC0309

Genome GCF_002355395.1 (Actinomycetota); 10 of 12 orthologous groups present.

- MetL1, Aspartate kinase (COG0527; EC 2.7.2.4): CPY97_RS11995 (WP_096423033.1, 421 aa)
  L-aspartate + ATP = 4-phospho-L-aspartate + ADP
- Asd, Aspartate-semialdehyde dehydrogenase (COG0136; EC 1.2.1.11): CPY97_RS11990 (WP_096423032.1, 351 aa)
  L-aspartate 4-semialdehyde + phosphate + NADP(+) = 4-phospho-L-aspartate + NADPH + H(+)
- DapA, 4-hydroxy-tetrahydrodipicolinate synthase (COG0329; EC 4.3.3.7): CPY97_RS05415 (WP_096421118.1, 324 aa)
  L-aspartate 4-semialdehyde + pyruvate = (2S,4S)-4-hydroxy-2,3,4,5-tetrahydrodipicolinate + H2O + H(+)
- DapB, 4-hydroxy-tetrahydrodipicolinate reductase (COG0289; EC 1.17.1.8): CPY97_RS05375 (WP_096421111.1, 247 aa)
  (1) (S)-2,3,4,5-tetrahydrodipicolinate + NAD(+) + H2O = (2S,4S)-4-hydroxy-2,3,4,5-tetrahydrodipicolinate + NADH + H(+). (2) (S)-2,3,4,5-tetrahydrodipicolinate + NADP(+) + H2O = (2S,4S)-4-hydroxy-2,3,4,5-tetrahydrodipicolinate + NADPH + H(+)
- DapD, Tetrahydrodipicolinate N-succinyltransferase (COG2171; EC 2.3.1.117): CPY97_RS10685 (WP_096422596.1, 328 aa)
  (S)-2,3,4,5-tetrahydrodipicolinate + succinyl-CoA + H2O = (S)-2-succinylamino-6-oxoheptanedioate + CoA
- DapF, Diaminopimelate epimerase (COG0253; EC 5.1.1.7): CPY97_RS05470 (WP_096421129.1, 292 aa)
  (2S,6S)-2,6-diaminopimelate = meso-2,6-diaminopimelate
- LysA, Diaminopimelate decarboxylase (COG0019; EC 4.1.1.20): CPY97_RS09100 (WP_096422086.1, 481 aa)
  meso-2,6-diaminopimelate + H(+) = L-lysine + CO2
- ARO8, 2-aminoadipate aminotransferase (COG1167; EC 2.6.1.39): CPY97_RS00095 (WP_096419767.1, 479 aa), CPY97_RS01045 (WP_096420073.1, 440 aa), CPY97_RS06710 (WP_096421326.1, 446 aa)
  L-2-aminoadipate + 2-oxoglutarate = 2-oxoadipate + L-glutamate
- LysX, LysW-2-aminoadipate ligase (COG0189; EC 6.3.2.43): CPY97_RS09130 (WP_096422094.1, 395 aa)
  [amino-group carrier protein]-C-terminal-L-glutamate + L-2-aminoadipate + ATP = [amino-group carrier protein]-C-terminal-N-(1,4-dicarboxybutan-1-yl)-L-glutamine + ADP + phosphate + H(+)
- Saccharopine reductase, EC 1.5.1.10 (COG1748): CPY97_RS12345 (WP_096423679.1, 426 aa)
Not found in this genome: AbgB (COG1473), Lys2b (COG3320)
